Organism: Embleya hyalina. Proteins placed by automatic annotation (unreviewed entries).

Sub-pathway: CoA from (R)-pantothenate
Step 1 of 5: pantothenate kinase (EC 2.7.1.33). Genes: coaA (EHYA_01525, A0A401YH03), coaX (EHYA_04967, A0A401YRT0)
  (R)-pantothenate + ATP = (R)-4'-phosphopantothenate + ADP + H(+) [RHEA:16373]
Step 3 of 5: phosphopantothenoylcysteine decarboxylase (EC 4.1.1.36); phosphopantothenate--cysteine ligase (CTP) (EC 6.3.2.5). Genes: coaBC (EHYA_09650, A0A401Z4X7)
  N-[(R)-4-phosphopantothenoyl]-L-cysteine + H(+) = (R)-4'-phosphopantetheine + CO2 [RHEA:16793]
  (R)-4'-phosphopantothenate + L-cysteine + CTP = N-[(R)-4-phosphopantothenoyl]-L-cysteine + CMP + diphosphate + H(+) [RHEA:19397]
Step 4 of 5: pantetheine-phosphate adenylyltransferase (EC 2.7.7.3). Genes: coaD (EHYA_08921, A0A401Z2V6)
  (R)-4'-phosphopantetheine + ATP + H(+) = 3'-dephospho-CoA + diphosphate [RHEA:19801]
Step 5 of 5: dephospho-CoA kinase (EC 2.7.1.24). Genes: coaE (EHYA_07207, A0A401YYB9)
  3'-dephospho-CoA + ATP = ADP + CoA + H(+) [RHEA:18245]

Pathway: coenzyme A biosynthesis (cofactor biosynthesis) in Embleya hyalina.
